Pantothenate and CoA biosynthesis - Salicibibacter cibi
KEGG pathway scib00770
Organism: Salicibibacter cibi (Prokaryotes > Bacteria > Bacilli > Salicibibacter)
The steps and any description are KEGG's general ones. This genome's genes are matched to them by orthology.
Class: Metabolism > Metabolism of cofactors and vitamins

Pantothenate biosynthesis, valine/L-aspartate => pantothenate (module M00119, complete in this genome)
1) L-Valine <=> 3-Methyl-2-oxobutanoic acid. L-Valine + 2-Oxoglutarate <=> 3-Methyl-2-oxobutanoic acid + L-Glutamate (R01214, EC 2.6.1.42). Catalysed by branched-chain amino acid aminotransferase: ilvE (HUG20_14410), HUG20_17110.
2) 3-Methyl-2-oxobutanoic acid => 2-Dehydropantoate. 5,10-Methylenetetrahydrofolate + 3-Methyl-2-oxobutanoic acid + H2O <=> Tetrahydrofolate + 2-Dehydropantoate (R01226, EC 2.1.2.11). Catalysed by 3-methyl-2-oxobutanoate hydroxymethyltransferase: panB (HUG20_15400).
3) 2-Dehydropantoate <=> (R)-Pantoate. (R)-Pantoate + NADP+ <=> 2-Dehydropantoate + NADPH + H+ (R02472, EC 1.1.1.169). Catalysed by 2-dehydropantoate 2-reductase: HUG20_08990, HUG20_09460.
4) New starting compound: L-Aspartate => beta-Alanine. L-Aspartate <=> beta-Alanine + CO2 (R00489, EC 4.1.1.11). Catalysed by aspartate 1-decarboxylase: panD (HUG20_15405).
5) (R)-Pantoate + beta-Alanine => Pantothenate. ATP + (R)-Pantoate + beta-Alanine <=> AMP + Diphosphate + Pantothenate (R02473, EC 6.3.2.1). Catalysed by pantoate--beta-alanine ligase: HUG20_08320.

Coenzyme A biosynthesis, pantothenate => CoA (module M00120, complete in this genome)
1) Pantothenate => D-4'-Phosphopantothenate. ATP + Pantothenate <=> ADP + D-4'-Phosphopantothenate (R03018, EC 2.7.1.33). Catalysed by type III pantothenate kinase: HUG20_00530.
2) D-4'-Phosphopantothenate => (R)-4'-Phosphopantothenoyl-L-cysteine. CTP + D-4'-Phosphopantothenate + L-Cysteine <=> CMP + Diphosphate + (R)-4'-Phosphopantothenoyl-L-cysteine (R04231, EC 6.3.2.5). Catalysed by phosphopantothenoylcysteine decarboxylase / phosphopantothenate---cysteine ligase: coaBC (HUG20_12145).
3) (R)-4'-Phosphopantothenoyl-L-cysteine => Pantetheine 4'-phosphate. (R)-4'-Phosphopantothenoyl-L-cysteine <=> Pantetheine 4'-phosphate + CO2 (R03269, EC 4.1.1.36). Catalysed by phosphopantothenoylcysteine decarboxylase / phosphopantothenate---cysteine ligase: coaBC.
4) Pantetheine 4'-phosphate <=> Dephospho-CoA. ATP + Pantetheine 4'-phosphate <=> Diphosphate + Dephospho-CoA (R03035, EC 2.7.7.3). Catalysed by pantetheine-phosphate adenylyltransferase: coaD (HUG20_12440).
5) Dephospho-CoA => CoA. ATP + Dephospho-CoA <=> ADP + CoA (R00130, EC 2.7.1.24). Catalysed by dephospho-CoA kinase: HUG20_14975.

Further reactions
3-Aminopropanal => beta-Alanine. 3-Aminopropanal + NAD+ + H2O <=> beta-Alanine + NADH + H+ (R00904, EC 1.2.1.3). Catalysed by aldehyde dehydrogenase (NAD+): HUG20_13170, HUG20_02995.
CoA + Apo-[acyl-carrier protein] => Acyl-carrier protein + Adenosine 3',5'-bisphosphate. CoA + Apo-[acyl-carrier protein] <=> Adenosine 3',5'-bisphosphate + Acyl-carrier protein (R01625, EC 2.7.8.7, 2.7.8.-). Catalysed by holo-[acyl-carrier protein] synthase: acpS (HUG20_04125); 4'-phosphopantetheinyl transferase: HUG20_17425.
Pyruvate => (S)-2-Acetolactate. (S)-2-Acetolactate + CO2 <=> 2 Pyruvate (R00226, EC 2.2.1.6). Catalysed by acetolactate synthase I/II/III large subunit: HUG20_11320, HUG20_13240, ilvB (HUG20_14405), HUG20_16290; acetolactate synthase I/III small subunit: ilvN (HUG20_14400).
(S)-2-Acetolactate => (R)-2,3-Dihydroxy-3-methylbutanoate. (R)-2,3-Dihydroxy-3-methylbutanoate + NADP+ <=> (S)-2-Acetolactate + NADPH + H+ (R04439, EC 1.1.1.86). Catalysed by ketol-acid reductoisomerase: ilvC (HUG20_14395).
(R)-2,3-Dihydroxy-3-methylbutanoate => 3-Methyl-2-oxobutanoic acid. (R)-2,3-Dihydroxy-3-methylbutanoate <=> 3-Methyl-2-oxobutanoic acid + H2O (R04441, EC 4.2.1.9). Catalysed by dihydroxy-acid dehydratase: HUG20_02245, ilvD (HUG20_05430).
5,6-Dihydrouracil => 3-Ureidopropionate. 5,6-Dihydrouracil + H2O <=> 3-Ureidopropionate (R02269, EC 3.5.2.2). Catalysed by dihydropyrimidinase: hydA (HUG20_02410), HUG20_14780.
3-Ureidopropionate => beta-Alanine. 3-Ureidopropionate + H2O <=> beta-Alanine + CO2 + Ammonia (R00905, EC 3.5.1.6). Catalysed by beta-ureidopropionase / N-carbamoyl-L-amino-acid hydrolase: HUG20_02390, HUG20_02400.
Pantetheine => Pantetheine 4'-phosphate. ATP + Pantetheine <=> ADP + Pantetheine 4'-phosphate (R02971, EC 2.7.1.33). Catalysed by type III pantothenate kinase: HUG20_00530.
N-((R)-Pantothenoyl)-L-cysteine => (R)-4'-Phosphopantothenoyl-L-cysteine. ATP + N-((R)-Pantothenoyl)-L-cysteine <=> ADP + (R)-4'-Phosphopantothenoyl-L-cysteine (R04391, EC 2.7.1.33). Catalysed by type III pantothenate kinase: HUG20_00530.

Modules complete in this genome
Valine/isoleucine biosynthesis, pyruvate => valine / 2-oxobutanoate => isoleucine (M00019)
Pantothenate biosynthesis, valine/L-aspartate => pantothenate (M00119)
Coenzyme A biosynthesis, pantothenate => CoA (M00120)
